One subsystem of EMBL GEMs Deinococcus deserti VCD115, a genome-scale metabolic model of Deinococcus deserti VCD115: 13 reactions and 19 genes.
The model file names no subsystems; reactions are grouped by the subsystem or pathway that their identifiers have in BiGG, VMH, KEGG or MetaCyc, so a group may be only a fragment of its pathway.

1. Oxoglutarate dehydrogenase (dihydrolipoamide S-succinyltransferase), EC 2.3.1.61
   CoA + S Succinyldihydrolipoamide => Succinyl-CoA + Dihydrolipoamide  (cytosol)
   Genes: WP_012694291.1

2. Succinyl-CoA synthetase (ADP-forming), EC 6.2.1.5
   ATP + CoA + Succinate <=> ADP + Phosphate + Succinyl-CoA  (cytosol)
   Genes: WP_012693199.1 and WP_012693200.1

3. Fumarate reductase
   Fumarate + Menaquinol 8 => Menaquinone 8 + Succinate  (cytosol)
   Genes: (WP_012693285.1 and WP_012693286.1 and WP_012693287.1 and WP_012693288.1) or (WP_012693285.1 and WP_012693286.1 and WP_012693287.1 and WP_012694845.1)

4. Fumarate reductase, EC 1.3.99.1
   2-Demethylmenaquinol 8 + Fumarate => 2-Demethylmenaquinone 8 + Succinate  (cytosol)
   Genes: (WP_012693285.1 and WP_012693286.1 and WP_012693287.1 and WP_012693288.1) or (WP_012693285.1 and WP_012693286.1 and WP_012693287.1 and WP_012694845.1)

5. Fumarase, EC 4.2.1.2
   Fumarate + H2O <=> L-Malate  (cytosol)
   Genes: WP_012694461.1

6. Malate dehydrogenase, EC 1.1.1.37
   L-Malate + NAD+ <=> H+ + NADH + Oxaloacetate  (cytosol)
   Genes: WP_012694150.1 or WP_012694379.1

7. Citrate synthase, EC 2.3.3.3
   Acetyl-CoA + H2O + Oxaloacetate => Citrate + CoA + H+  (cytosol)
   Genes: WP_012692582.1

8. Aconitase, EC 4.2.1.3
   Citrate <=> Isocitrate  (cytosol)
   Genes: WP_012692779.1 or (WP_012693280.1 and WP_041227498.1)

9. Aconitase (half-reaction B, Isocitrate hydro-lyase), EC 4.2.1.3
   Cis-Aconitate + H2O <=> Isocitrate  (cytosol)
   Genes: WP_012692779.1

10. Isocitrate dehydrogenase (NADP), EC 1.1.1.42
   Isocitrate + NADP+ <=> 2-Oxoglutarate + CO2 + NADPH  (cytosol)
   Genes: WP_012693421.1

11. 2-Oxogluterate dehydrogenase, EC 2.3.1.61
   2-Oxoglutarate + CoA + NAD+ => CO2 + NADH + Succinyl-CoA  (cytosol)
   Genes: (WP_012694191.1 and WP_012694290.1 and WP_012694291.1) or (WP_012694290.1 and WP_012694291.1 and WP_012694423.1)

12. Aconitase (half-reaction A, Citrate hydro-lyase), EC 4.2.1.3
   Citrate <=> Cis-Aconitate + H2O  (cytosol)
   Genes: WP_012692779.1

13. Succinate dehydrogenase, EC 1.3.5.1
   FADH2 + Fumarate => FAD + Succinate  (cytosol)
   Genes: (WP_012693285.1 and WP_012693286.1 and WP_012693287.1 and WP_012693288.1) or (WP_012693285.1 and WP_012693286.1 and WP_012693287.1 and WP_012694845.1)

Genes: WP_012692779.1, WP_012693280.1, WP_041227498.1, WP_012694291.1, WP_012694191.1, WP_012694290.1, WP_012694423.1, WP_012692582.1, WP_012693285.1, WP_012693286.1, WP_012693287.1, WP_012693288.1, WP_012694845.1, WP_012694461.1, WP_012693421.1, WP_012694150.1, WP_012694379.1, WP_012693199.1, WP_012693200.1

Subsystem: Citric Acid Cycle